A KEGG organism pathway
Organism: Mycolicibacterium aurum (Prokaryotes > Bacteria > Actinomycetota > Mycolicibacterium)
Genes are placed on KEGG's reference pathway by orthology. The organism may not use every step.

## Reaction sequence 1
(1) beta-D-Glucose 6-phosphate => D-Glucono-1,5-lactone 6-phosphate. beta-D-Glucose 6-phosphate + NADP+ <=> D-Glucono-1,5-lactone 6-phosphate + NADPH + H+ (R02736, EC 1.1.1.363, 1.1.1.49). Catalysed by glucose-6-phosphate 1-dehydrogenase: zwf_1 (NCTC10437_00463), zwf_2 (NCTC10437_01948), zwf_3 (NCTC10437_02551). Alternatively: beta-D-Glucose 6-phosphate + NAD+ <=> D-Glucono-1,5-lactone 6-phosphate + NADH + H+ (R10907, EC 1.1.1.363). Catalysed by glucose-6-phosphate 1-dehydrogenase: zwf_1, zwf_2, zwf_3.
(2) D-Glucono-1,5-lactone 6-phosphate => 6-Phospho-D-gluconate. D-Glucono-1,5-lactone 6-phosphate + H2O <=> 6-Phospho-D-gluconate (R02035, EC 3.1.1.31). Catalysed by 6-phosphogluconolactonase: pgl (NCTC10437_02549).
(3) 6-Phospho-D-gluconate => D-Ribulose 5-phosphate. 6-Phospho-D-gluconate + NADP+ <=> D-Ribulose 5-phosphate + CO2 + NADPH + H+ (R01528, EC 1.1.1.44). Catalysed by 6-phosphogluconate dehydrogenase: yqjI_1 (NCTC10437_00003), yqjI_2 (NCTC10437_02987). Alternatively: 6-Phospho-D-gluconate + NAD+ <=> D-Ribulose 5-phosphate + CO2 + NADH + H+ (R10221, EC 1.1.1.343). Catalysed by 6-phosphogluconate dehydrogenase: yqjI_1, yqjI_2.
(4) D-Ribulose 5-phosphate <=> D-Xylulose 5-phosphate (R01529, EC 5.1.3.1). Catalysed by ribulose-phosphate 3-epimerase: rpe (NCTC10437_02521).
(5) From the product of step 3: D-Ribulose 5-phosphate <=> D-Ribose 5-phosphate. D-Ribose 5-phosphate <=> D-Ribulose 5-phosphate (R01056, EC 5.3.1.6). Catalysed by ribose 5-phosphate isomerase B: rpiB_1 (NCTC10437_03800), rpiB_2 (NCTC10437_04725), rpiB_3 (NCTC10437_05454).
(6) D-Ribose 5-phosphate + D-Xylulose 5-phosphate <=> Sedoheptulose 7-phosphate + D-Glyceraldehyde 3-phosphate. Sedoheptulose 7-phosphate + D-Glyceraldehyde 3-phosphate <=> D-Ribose 5-phosphate + D-Xylulose 5-phosphate (R01641, EC 2.2.1.1). Catalysed by transketolase: dxs_1 (NCTC10437_01589), tkt_1 (NCTC10437_01590), tkt_2 (NCTC10437_02553).
(7) Sedoheptulose 7-phosphate + D-Glyceraldehyde 3-phosphate <=> D-Erythrose 4-phosphate + D-Fructose 6-phosphate (R08575, EC 2.2.1.2). Catalysed by transaldolase: tal (NCTC10437_02552).
(8) D-Erythrose 4-phosphate + D-Xylulose 5-phosphate <=> D-Fructose 6-phosphate + D-Glyceraldehyde 3-phosphate. D-Fructose 6-phosphate + D-Glyceraldehyde 3-phosphate <=> D-Erythrose 4-phosphate + D-Xylulose 5-phosphate (R01067, EC 2.2.1.1). Catalysed by transketolase: dxs_1, tkt_1, tkt_2.
(9) D-Fructose 6-phosphate <=> alpha-D-Glucose 6-phosphate. alpha-D-Glucose 6-phosphate <=> D-Fructose 6-phosphate (R13199, EC 5.3.1.9). Catalysed by glucose-6-phosphate isomerase: pgi (NCTC10437_04594).
(10) alpha-D-Glucose 6-phosphate <=> beta-D-Glucose 6-phosphate (R02739, EC 5.3.1.9). Catalysed by glucose-6-phosphate isomerase: pgi.

## Reaction sequence 2 (genes listed for only part of it)
(1) D-Ribulose 5-phosphate + Formaldehyde <=> D-arabino-Hex-3-ulose 6-phosphate. Reaction R05338. No gene is listed for this step.
(2) D-arabino-Hex-3-ulose 6-phosphate <=> D-Fructose 6-phosphate. Reaction R05339. No gene is listed for this step.
(3) D-Fructose 6-phosphate => D-Fructose 1,6-bisphosphate. ATP + D-Fructose 6-phosphate <=> ADP + D-Fructose 1,6-bisphosphate (R00756, EC 2.7.1.11). Catalysed by 6-phosphofructokinase 2: pfkB_2 (NCTC10437_03569); ATP-dependent phosphofructokinase / diphosphate-dependent phosphofructokinase: pfkA (NCTC10437_01967).
(4) D-Fructose 1,6-bisphosphate <=> D-Glyceraldehyde 3-phosphate. D-Fructose 1,6-bisphosphate <=> Glycerone phosphate + D-Glyceraldehyde 3-phosphate (R01068, EC 4.1.2.13). Catalysed by fructose-bisphosphate aldolase, class I: fda (NCTC10437_03193); fructose-bisphosphate aldolase, class II: fba_1 (NCTC10437_00504), fba_2 (NCTC10437_01369), fba_3 (NCTC10437_05665).

## Further reactions
  2-Dehydro-3-deoxy-6-phospho-D-gluconate <=> D-Glyceraldehyde 3-phosphate + Pyruvate (R05605, EC 4.1.2.14). Catalysed by 2-dehydro-3-deoxyphosphogluconate aldolase / (4S)-4-hydroxy-2-oxoglutarate aldolase: eda (NCTC10437_04612).
  D-Ribose 5-phosphate <=> 5-Phospho-alpha-D-ribose 1-diphosphate. ATP + D-Ribose 5-phosphate <=> AMP + 5-Phospho-alpha-D-ribose 1-diphosphate (R01049, EC 2.7.6.1). Catalysed by ribose-phosphate pyrophosphokinase: prs (NCTC10437_04507).
  D-Xylulose 5-phosphate => D-Glyceraldehyde 3-phosphate. D-Xylulose 5-phosphate + Orthophosphate <=> Acetyl phosphate + D-Glyceraldehyde 3-phosphate + H2O (R01621, EC 4.1.2.9). Catalysed by xylulose-5-phosphate/fructose-6-phosphate phosphoketolase: xfp (NCTC10437_02967).
  D-Fructose 6-phosphate <=> D-Fructose 1,6-bisphosphate. Diphosphate + D-Fructose 6-phosphate <=> Orthophosphate + D-Fructose 1,6-bisphosphate (R00764, EC 2.7.1.90). Catalysed by ATP-dependent phosphofructokinase / diphosphate-dependent phosphofructokinase: pfkA.
  D-Fructose 1,6-bisphosphate => D-Fructose 6-phosphate. D-Fructose 1,6-bisphosphate + H2O <=> D-Fructose 6-phosphate + Orthophosphate (R00762, EC 3.1.3.11). Catalysed by fructose-1,6-bisphosphatase II: glpX (NCTC10437_04375); fructose-bisphosphatase: NCTC10437_01494.
  alpha-D-Glucose 6-phosphate <=> beta-D-Fructose 6-phosphate (R02740, EC 5.3.1.9). Catalysed by glucose-6-phosphate isomerase: pgi.
  D-Gluconic acid => 6-Phospho-D-gluconate. ATP + D-Gluconic acid <=> ADP + 6-Phospho-D-gluconate (R01737, EC 2.7.1.12). Catalysed by gluconokinase: gntK (NCTC10437_00168).
  D-Ribose <=> D-Ribose 5-phosphate. ATP + D-Ribose <=> ADP + D-Ribose 5-phosphate (R01051, EC 2.7.1.15). Catalysed by ribokinase: rbsK_1 (NCTC10437_03713).
  alpha-D-Ribose 1-phosphate <=> D-Ribose 5-phosphate (R01057, EC 5.4.2.2). Catalysed by phosphoglucomutase: pgm (NCTC10437_01787).
  2-Deoxy-D-ribose 5-phosphate <=> D-Glyceraldehyde 3-phosphate. 2-Deoxy-D-ribose 5-phosphate <=> D-Glyceraldehyde 3-phosphate + Acetaldehyde (R01066, EC 4.1.2.4). Catalysed by deoxyribose-phosphate aldolase: deoC (NCTC10437_02180).
  Deoxyribose <=> 2-Deoxy-D-ribose 5-phosphate. 2-Deoxy-D-ribose 5-phosphate + ADP <=> Deoxyribose + ATP (R02750, EC 2.7.1.15). Catalysed by ribokinase: rbsK_1.

## Other genes on the map
  NCTC10437_02434: theronine dehydrogenase-like Zn-dependent dehydrogenase [K22969; EC 1.1.1.47]

This pathway is Pentose phosphate pathway - Mycolicibacterium aurum.
KEGG pathway mauu00030
Class: Metabolism > Carbohydrate metabolism

## Modules complete in this genome
  Pentose phosphate pathway (Pentose phosphate cycle) (M00004)
  PRPP biosynthesis, ribose-5P => PRPP (M00005)
  Pentose phosphate pathway, oxidative phase, glucose-6P => ribulose-5P (M00006)
  Pentose phosphate pathway, non-oxidative phase, fructose-6P => ribose-5P (M00007)
